A KEGG organism pathway
Organism: Cryptobacterium curtum (Prokaryotes > Bacteria > Actinomycetota > Cryptobacterium)
Genes are placed on KEGG's reference pathway by orthology. The organism may not use every step.

Reactions
* L-Glutamate + L-Cysteine => gamma-L-Glutamyl-L-cysteine. ATP + L-Glutamate + L-Cysteine <=> ADP + Orthophosphate + gamma-L-Glutamyl-L-cysteine (R00894, EC 6.3.2.2). Catalysed by glutamate---cysteine ligase: Ccur_13600.
* Imidazole-4-acetaldehyde => Imidazole-4-acetate. Imidazole-4-acetaldehyde + NAD+ + H2O <=> Imidazole-4-acetate + NADH + H+ (R04065, EC 1.2.1.3). Catalysed by aldehyde dehydrogenase (NAD+): Ccur_13620.
* Urocanate => Dihydrourocanate. Dihydrourocanate + Acceptor <=> Urocanate + Reduced acceptor (R10330, EC 1.3.99.33). Catalysed by urocanate reductase: Ccur_10160.

The pathway described above: Histidine metabolism - Cryptobacterium curtum
KEGG pathway ccu00340
Class: Metabolism > Amino acid metabolism
